CDP-diacylglycerol biosynthesis in Bradymonas sediminis

Class: Phospholipid metabolism. Proteins placed by automatic annotation (unreviewed entries).

Sub-pathway: CDP-diacylglycerol from sn-glycerol 3-phosphate
Step 3 of 3: phosphatidate cytidylyltransferase (EC 2.7.7.41). Genes: DN745_13550 (A0A2Z4FNM9)
  a 1,2-diacyl-sn-glycero-3-phosphate + CTP + H(+) = a CDP-1,2-diacyl-sn-glycerol + diphosphate [RHEA:16229]

Not placed at a step:
Other members. Genes: DN745_15390 (A0A2Z4FP31), DN745_18750 (A0A2Z4FRG9)
